# Araha.2370s0002 targets

Organism: Arabidopsis halleri
Source: PlantRegMap
Method: promoter scan with the factor's binding motif, no further support

Genes with the motif in their promoter (164):
Araha.16488s0005, Araha.18038s0003, Araha.27235s0001, Araha.23164s0006, Araha.22350s0004, Araha.3626s0002, Araha.28943s0010, Araha.27097s0002, Araha.31737s0007, Araha.21552s0001, Araha.22650s0013, Araha.27482s0002, Araha.11756s0121, Araha.0138s0002, Araha.13773s0004, Araha.17298s0001, Araha.4543s0008, Araha.1192s0002, Araha.20723s0002, Araha.57889s0002, Araha.37359s0001, Araha.4851s0004, Araha.5485s0008, Araha.4343s0002, Araha.49491s0001,
Araha.22789s0002, Araha.5940s0003, Araha.0892s0001, Araha.10122s0001, Araha.4629s0020, Araha.5702s0001, Araha.8689s0005, Araha.10817s0008, Araha.2490s0011, Araha.26225s0002, Araha.43593s0002, Araha.66525s0001, Araha.25334s0001, Araha.5551s0003, Araha.8378s0011, Araha.6052s0013, Araha.15174s0005, Araha.2866s0005, Araha.3091s0015, Araha.1623s0009, Araha.30043s0006, Araha.1545s0008, Araha.1101s0005, Araha.9570s0002, Araha.2490s0010,
Araha.3727s0002, Araha.23164s0005, Araha.27367s0002, Araha.0850s0004, Araha.11551s0025, Araha.3182s0004, Araha.2177s0007, Araha.3093s0025, Araha.30207s0001, Araha.5811s0001, Araha.45747s0002, Araha.4538s0015, Araha.2152s0026, Araha.4940s0010, Araha.16574s0004, Araha.16057s0003, Araha.0642s0005, Araha.8420s0004, Araha.7720s0002, Araha.7575s0007, Araha.33190s0001, Araha.2490s0006, Araha.25182s0001, Araha.13437s0004, Araha.10079s0001,
Araha.11756s0404, Araha.13532s0002, Araha.9284s0002, Araha.10817s0007, Araha.11429s0002, Araha.28557s0002, Araha.4647s0013, Araha.0526s0001, Araha.11756s0441, Araha.2699s0001, Araha.11756s0326, Araha.70250s0001, Araha.2124s0006, Araha.7305s0006, Araha.8819s0018, Araha.3362s0033, Araha.6174s0013, Araha.1403s0015, Araha.0138s0016, Araha.16425s0001, Araha.59386s0002, Araha.7272s0002, Araha.32701s0003, Araha.31824s0001, Araha.23368s0005,
Araha.11756s0160, Araha.3205s0027, Araha.10294s0005, Araha.4027s0007, Araha.1947s0008, Araha.20653s0002, Araha.12227s0002, Araha.13437s0003, Araha.2490s0008, Araha.32473s0001, Araha.32009s0001, Araha.12210s0016, Araha.24038s0001, Araha.25244s0001, Araha.27964s0001, Araha.28244s0004, Araha.5820s0003, Araha.0238s0005, Araha.16044s0001, Araha.33322s0005, Araha.40600s0010, Araha.37800s0001, Araha.14174s0003, Araha.59386s0001, Araha.0513s0002,
Araha.14174s0002, Araha.11756s0129, Araha.2561s0004, Araha.11756s0423, Araha.11756s0122, Araha.10976s0013, Araha.4712s0001, Araha.1610s0017, Araha.14754s0001, Araha.8625s0004, Araha.3093s0017, Araha.3868s0015, Araha.12090s0004, Araha.14540s0007, Araha.18407s0002, Araha.30893s0006, Araha.4851s0005, Araha.8175s0021, Araha.3398s0007, Araha.11097s0006, Araha.11756s0053, Araha.28070s0005, Araha.2490s0007, Araha.7395s0002, Araha.3327s0003,
Araha.5551s0002, Araha.39615s0001, Araha.9032s0006, Araha.7254s0002, Araha.36297s0003, Araha.0765s0009, Araha.4189s0002, Araha.39649s0006, Araha.29284s0005, Araha.12204s0005, Araha.10232s0001, Araha.1164s0012, Araha.12619s0003, Araha.7166s0009
